Organism: Microcystis sp. enrichment culture. Proteins placed by automatic annotation (unreviewed entries).

Member: glucose-6-phosphate isomerase (EC 5.3.1.9). Genes: pgi (A0A1V0JAC7)
  alpha-D-glucose 6-phosphate = beta-D-fructose 6-phosphate [RHEA:11816]

Pathway: gluconeogenesis (carbohydrate biosynthesis) in Microcystis sp. enrichment culture.
